DUMP biosynthesis in Citrobacter rodentium ICC168

Class: Pyrimidine metabolism. Proteins placed by automatic annotation (unreviewed entries).

Sub-pathway: dUMP from dCTP (dUTP route)
Step 1 of 2: dCTP deaminase (EC 3.5.4.13). Genes: dcd (ROD_22011, D2TQL8)
  dCTP + H2O + H(+) = dUTP + NH4(+) [RHEA:22680]
Step 2 of 2: dUTP diphosphatase (EC 3.6.1.23). Genes: dut (ROD_41751, D2TIW1)
  dUTP + H2O = dUMP + diphosphate + H(+) [RHEA:10248]
